A KEGG organism pathway
Organism: Ruminococcus bovis (Prokaryotes > Bacteria > Clostridia > Ruminococcus)
Genes are placed on KEGG's reference pathway by orthology. The organism may not use every step.

Reaction sequence 1
(1) L-Valine <=> 3-Methyl-2-oxobutanoic acid. L-Valine + 2-Oxoglutarate <=> 3-Methyl-2-oxobutanoic acid + L-Glutamate (R01214, EC 2.6.1.42). Catalysed by branched-chain amino acid aminotransferase: E5Z56_10155.
(2) 3-Methyl-2-oxobutanoic acid => 2-Dehydropantoate. 5,10-Methylenetetrahydrofolate + 3-Methyl-2-oxobutanoic acid + H2O <=> Tetrahydrofolate + 2-Dehydropantoate (R01226, EC 2.1.2.11). Catalysed by 3-methyl-2-oxobutanoate hydroxymethyltransferase: panB (E5Z56_06250).
(3) 2-Dehydropantoate <=> (R)-Pantoate. (R)-Pantoate + NADP+ <=> 2-Dehydropantoate + NADPH + H+ (R02472, EC 1.1.1.169). Catalysed by 2-dehydropantoate 2-reductase: E5Z56_09995.
(4) New starting compound: L-Aspartate => beta-Alanine. L-Aspartate <=> beta-Alanine + CO2 (R00489, EC 4.1.1.11). Catalysed by aspartate 1-decarboxylase: E5Z56_08965.
(5) (R)-Pantoate + beta-Alanine => Pantothenate. ATP + (R)-Pantoate + beta-Alanine <=> AMP + Diphosphate + Pantothenate (R02473, EC 6.3.2.1). Catalysed by pantoate--beta-alanine ligase: E5Z56_06255.

Further reactions
* D-4'-Phosphopantothenate => (R)-4'-Phosphopantothenoyl-L-cysteine. CTP + D-4'-Phosphopantothenate + L-Cysteine <=> CMP + Diphosphate + (R)-4'-Phosphopantothenoyl-L-cysteine (R04231, EC 6.3.2.5). Catalysed by phosphopantothenoylcysteine decarboxylase / phosphopantothenate---cysteine ligase: coaBC (E5Z56_05865).
* (R)-4'-Phosphopantothenoyl-L-cysteine => Pantetheine 4'-phosphate. (R)-4'-Phosphopantothenoyl-L-cysteine <=> Pantetheine 4'-phosphate + CO2 (R03269, EC 4.1.1.36). Catalysed by phosphopantothenoylcysteine decarboxylase / phosphopantothenate---cysteine ligase: coaBC.
* Pantetheine 4'-phosphate <=> Dephospho-CoA. ATP + Pantetheine 4'-phosphate <=> Diphosphate + Dephospho-CoA (R03035, EC 2.7.7.3). Catalysed by pantetheine-phosphate adenylyltransferase: coaD (E5Z56_06185).
* Pantothenate => D-4'-Phosphopantothenate. ATP + Pantothenate <=> ADP + D-4'-Phosphopantothenate (R03018, EC 2.7.1.33). Catalysed by type III pantothenate kinase: E5Z56_05860.
* Pantetheine 4'-phosphate <=> Dephospho-CoA. Dephospho-CoA + H2O <=> Pantetheine 4'-phosphate + AMP (R03036, EC 3.6.1.9). Catalysed by nucleoside triphosphate diphosphatase: mazG (E5Z56_09240).
* CoA + Apo-[acyl-carrier protein] => Acyl-carrier protein + Adenosine 3',5'-bisphosphate. CoA + Apo-[acyl-carrier protein] <=> Adenosine 3',5'-bisphosphate + Acyl-carrier protein (R01625, EC 2.7.8.-). Catalysed by 4'-phosphopantetheinyl transferase: E5Z56_06020.
* Pyruvate => (S)-2-Acetolactate. (S)-2-Acetolactate + CO2 <=> 2 Pyruvate (R00226, EC 2.2.1.6). Catalysed by acetolactate synthase I/II/III large subunit: ilvB (E5Z56_05035), ilvB (E5Z56_00730), E5Z56_02520; acetolactate synthase I/III small subunit: ilvN (E5Z56_00725).
* (S)-2-Acetolactate => (R)-2,3-Dihydroxy-3-methylbutanoate. (R)-2,3-Dihydroxy-3-methylbutanoate + NADP+ <=> (S)-2-Acetolactate + NADPH + H+ (R04439, EC 1.1.1.86). Catalysed by ketol-acid reductoisomerase: ilvC (E5Z56_00720).
* (R)-2,3-Dihydroxy-3-methylbutanoate => 3-Methyl-2-oxobutanoic acid. (R)-2,3-Dihydroxy-3-methylbutanoate <=> 3-Methyl-2-oxobutanoic acid + H2O (R04441, EC 4.2.1.9). Catalysed by dihydroxy-acid dehydratase: ilvD (E5Z56_03605).
* Pantetheine => Pantetheine 4'-phosphate. ATP + Pantetheine <=> ADP + Pantetheine 4'-phosphate (R02971, EC 2.7.1.33). Catalysed by type III pantothenate kinase: E5Z56_05860.
* N-((R)-Pantothenoyl)-L-cysteine => (R)-4'-Phosphopantothenoyl-L-cysteine. ATP + N-((R)-Pantothenoyl)-L-cysteine <=> ADP + (R)-4'-Phosphopantothenoyl-L-cysteine (R04391, EC 2.7.1.33). Catalysed by type III pantothenate kinase: E5Z56_05860.

The pathway described above: Pantothenate and CoA biosynthesis - Ruminococcus bovis
KEGG pathway ruj00770
Class: Metabolism > Metabolism of cofactors and vitamins

Modules complete in this genome
* Valine/isoleucine biosynthesis, pyruvate => valine / 2-oxobutanoate => isoleucine (M00019)
* Pantothenate biosynthesis, valine/L-aspartate => pantothenate (M00119)
